Response to iron deficiency

Organism: Amborella trichopoda
Source: Plant Reactome R-ATR-9025714

Inferred computationally, by protein orthology, from the curated rice pathway; names of forms and residue numbers follow that pathway's proteins.

Parent pathway: Inorganic nutrients metabolism
Sub-pathways:
- Mugineic acid biosynthesis (followed by: Iron uptake and transport in root vascular system)
- Iron uptake and transport in root vascular system

Genes (sub-pathways included) (13): AMTR_s00024p00112640, AMTR_s00027p00045420, AMTR_s00095p00107410, AMTR_s00103p00133560, LOC18426144, LOC18426164, LOC18430237, LOC18431863, LOC18434693, LOC18439245, LOC18439246, LOC18439365, SAM-2